Pathway: Fatty acid degradation - Comamonas aquatica
KEGG pathway caqt00071
Organism: Comamonas aquatica (Prokaryotes > Bacteria > Betaproteobacteria > Comamonas)
The steps and any description are KEGG's general ones. This genome's genes are matched to them by orthology.
Class: Metabolism > Lipid metabolism

beta-Oxidation (module M00087, complete in this genome)
(1) Palmitoyl-CoA => trans-Hexadec-2-enoyl-CoA. Palmitoyl-CoA + FAD <=> trans-Hexadec-2-enoyl-CoA + FADH2 (R01279, EC 1.3.8.7). Catalysed by acyl-CoA dehydrogenase: KAQ61_17035, KAQ61_09665.
(2) trans-Hexadec-2-enoyl-CoA <=> (S)-3-Hydroxyhexadecanoyl-CoA. (S)-3-Hydroxyhexadecanoyl-CoA <=> trans-Hexadec-2-enoyl-CoA + H2O (R04738, EC 4.2.1.17). Catalysed by enoyl-CoA hydratase: KAQ61_13165.
(3) (S)-3-Hydroxyhexadecanoyl-CoA <=> 3-Oxopalmitoyl-CoA. (S)-3-Hydroxyhexadecanoyl-CoA + NAD+ <=> 3-Oxopalmitoyl-CoA + NADH + H+ (R04737, EC 1.1.1.35). Catalysed by 3-hydroxyacyl-CoA dehydrogenase: KAQ61_13460, KAQ61_13595, KAQ61_09600.
(4) 3-Oxopalmitoyl-CoA <=> Tetradecanoyl-CoA + Acetyl-CoA. Tetradecanoyl-CoA + Acetyl-CoA <=> CoA + 3-Oxopalmitoyl-CoA (R03991, EC 2.3.1.16). Catalysed by acetyl-CoA acyltransferase: KAQ61_13590.
(5) Tetradecanoyl-CoA => trans-Tetradec-2-enoyl-CoA. Tetradecanoyl-CoA + FAD <=> trans-Tetradec-2-enoyl-CoA + FADH2 (R03990, EC 1.3.8.7). Catalysed by acyl-CoA dehydrogenase: KAQ61_17035, KAQ61_09665.
(6) trans-Tetradec-2-enoyl-CoA <=> (S)-3-Hydroxytetradecanoyl-CoA. (S)-3-Hydroxytetradecanoyl-CoA <=> trans-Tetradec-2-enoyl-CoA + H2O (R04740, EC 4.2.1.17). Catalysed by enoyl-CoA hydratase: KAQ61_13165.
(7) (S)-3-Hydroxytetradecanoyl-CoA <=> 3-Oxotetradecanoyl-CoA. (S)-3-Hydroxytetradecanoyl-CoA + NAD+ <=> 3-Oxotetradecanoyl-CoA + NADH (R04739, EC 1.1.1.35). Catalysed by 3-hydroxyacyl-CoA dehydrogenase: KAQ61_13460, KAQ61_13595, KAQ61_09600.
(8) 3-Oxotetradecanoyl-CoA <=> Lauroyl-CoA + Acetyl-CoA. Lauroyl-CoA + Acetyl-CoA <=> CoA + 3-Oxotetradecanoyl-CoA (R03858, EC 2.3.1.16). Catalysed by acetyl-CoA acyltransferase: KAQ61_13590.
(9) Lauroyl-CoA => 2-trans-Dodecenoyl-CoA. Lauroyl-CoA + FAD <=> 2-trans-Dodecenoyl-CoA + FADH2 (R03857, EC 1.3.8.7). Catalysed by acyl-CoA dehydrogenase: KAQ61_17035, KAQ61_09665.
(10) 2-trans-Dodecenoyl-CoA <=> (S)-3-Hydroxydodecanoyl-CoA. (S)-3-Hydroxydodecanoyl-CoA <=> 2-trans-Dodecenoyl-CoA + H2O (R04170, EC 4.2.1.17). Catalysed by enoyl-CoA hydratase: KAQ61_13165.
(11) (S)-3-Hydroxydodecanoyl-CoA <=> 3-Oxododecanoyl-CoA. (S)-3-Hydroxydodecanoyl-CoA + NAD+ <=> 3-Oxododecanoyl-CoA + NADH + H+ (R04741, EC 1.1.1.35). Catalysed by 3-hydroxyacyl-CoA dehydrogenase: KAQ61_13460, KAQ61_13595, KAQ61_09600.
(12) 3-Oxododecanoyl-CoA <=> Decanoyl-CoA + Acetyl-CoA. Decanoyl-CoA + Acetyl-CoA <=> CoA + 3-Oxododecanoyl-CoA (R04742, EC 2.3.1.16). Catalysed by acetyl-CoA acyltransferase: KAQ61_13590.
(13) Decanoyl-CoA => trans-Dec-2-enoyl-CoA. Decanoyl-CoA + FAD <=> trans-Dec-2-enoyl-CoA + FADH2 (R04754, EC 1.3.8.7). Catalysed by acyl-CoA dehydrogenase: KAQ61_17035, KAQ61_09665.
(14) trans-Dec-2-enoyl-CoA <=> (S)-Hydroxydecanoyl-CoA. (S)-Hydroxydecanoyl-CoA <=> trans-Dec-2-enoyl-CoA + H2O (R04744, EC 4.2.1.17). Catalysed by enoyl-CoA hydratase: KAQ61_13165.
(15) (S)-Hydroxydecanoyl-CoA <=> 3-Oxodecanoyl-CoA. (S)-Hydroxydecanoyl-CoA + NAD+ <=> 3-Oxodecanoyl-CoA + NADH + H+ (R04743, EC 1.1.1.35). Catalysed by 3-hydroxyacyl-CoA dehydrogenase: KAQ61_13460, KAQ61_13595, KAQ61_09600.
(16) 3-Oxodecanoyl-CoA <=> Octanoyl-CoA + Acetyl-CoA. Octanoyl-CoA + Acetyl-CoA <=> CoA + 3-Oxodecanoyl-CoA (R03778, EC 2.3.1.16). Catalysed by acetyl-CoA acyltransferase: KAQ61_13590.
(17) Octanoyl-CoA => trans-Oct-2-enoyl-CoA. Octanoyl-CoA + FAD <=> trans-Oct-2-enoyl-CoA + FADH2 (R03777, EC 1.3.8.7). Catalysed by acyl-CoA dehydrogenase: KAQ61_17035, KAQ61_09665.
(18) trans-Oct-2-enoyl-CoA <=> (S)-3-Hydroxyoctanoyl-CoA. (S)-3-Hydroxyoctanoyl-CoA <=> trans-Oct-2-enoyl-CoA + H2O (R04746, EC 4.2.1.17). Catalysed by enoyl-CoA hydratase: KAQ61_13165.
(19) (S)-3-Hydroxyoctanoyl-CoA <=> 3-Oxooctanoyl-CoA. (S)-3-Hydroxyoctanoyl-CoA + NAD+ <=> 3-Oxooctanoyl-CoA + NADH + H+ (R04745, EC 1.1.1.35). Catalysed by 3-hydroxyacyl-CoA dehydrogenase: KAQ61_13460, KAQ61_13595, KAQ61_09600.
(20) 3-Oxooctanoyl-CoA <=> Hexanoyl-CoA + Acetyl-CoA. Hexanoyl-CoA + Acetyl-CoA <=> CoA + 3-Oxooctanoyl-CoA (R04747, EC 2.3.1.16). Catalysed by acetyl-CoA acyltransferase: KAQ61_13590.
(21) Hexanoyl-CoA => trans-Hex-2-enoyl-CoA. Hexanoyl-CoA + FAD <=> trans-Hex-2-enoyl-CoA + FADH2 (R04751, EC 1.3.8.1, 1.3.8.7). Catalysed by butyryl-CoA dehydrogenase: KAQ61_00315; acyl-CoA dehydrogenase: KAQ61_17035, KAQ61_09665.
(22) trans-Hex-2-enoyl-CoA <=> (S)-Hydroxyhexanoyl-CoA. (S)-Hydroxyhexanoyl-CoA <=> trans-Hex-2-enoyl-CoA + H2O (R04749, EC 4.2.1.17). Catalysed by enoyl-CoA hydratase: KAQ61_13165.
(23) (S)-Hydroxyhexanoyl-CoA <=> 3-Oxohexanoyl-CoA. (S)-Hydroxyhexanoyl-CoA + NAD+ <=> 3-Oxohexanoyl-CoA + NADH + H+ (R04748, EC 1.1.1.35). Catalysed by 3-hydroxyacyl-CoA dehydrogenase: KAQ61_13460, KAQ61_13595, KAQ61_09600.
(24) 3-Oxohexanoyl-CoA <=> Butanoyl-CoA + Acetyl-CoA. Acetyl-CoA + Butanoyl-CoA <=> CoA + 3-Oxohexanoyl-CoA (R01177, EC 2.3.1.16, 2.3.1.9). Catalysed by acetyl-CoA C-acetyltransferase: KAQ61_13455, KAQ61_16730, KAQ61_00295, KAQ61_06710, KAQ61_09595; acetyl-CoA acyltransferase: KAQ61_13590.
(25) Butanoyl-CoA => Crotonoyl-CoA. Butanoyl-CoA + FAD <=> FADH2 + Crotonoyl-CoA (R01175, EC 1.3.8.1, 1.3.8.7). Catalysed by butyryl-CoA dehydrogenase: KAQ61_00315; acyl-CoA dehydrogenase: KAQ61_17035, KAQ61_09665.
(26) Crotonoyl-CoA <=> (S)-3-Hydroxybutanoyl-CoA. (S)-3-Hydroxybutanoyl-CoA <=> Crotonoyl-CoA + H2O (R03026, EC 4.2.1.17). Catalysed by enoyl-CoA hydratase: KAQ61_13165.
(27) (S)-3-Hydroxybutanoyl-CoA <=> Acetoacetyl-CoA. (S)-3-Hydroxybutanoyl-CoA + NAD+ <=> Acetoacetyl-CoA + NADH + H+ (R01975, EC 1.1.1.35). Catalysed by 3-hydroxyacyl-CoA dehydrogenase: KAQ61_13460, KAQ61_13595, KAQ61_09600.
(28) Acetoacetyl-CoA <=> Acetyl-CoA. 2 Acetyl-CoA <=> CoA + Acetoacetyl-CoA (R00238, EC 2.3.1.16, 2.3.1.9). Catalysed by acetyl-CoA C-acetyltransferase: KAQ61_13455, KAQ61_16730, KAQ61_00295, KAQ61_06710, KAQ61_09595; acetyl-CoA acyltransferase: KAQ61_13590.

Further reactions
* Hexadecanoic acid <=> Palmitoyl-CoA. ATP + Hexadecanoic acid + CoA <=> AMP + Palmitoyl-CoA + Diphosphate (R01280, EC 6.2.1.3). Catalysed by long-chain-fatty-acid---CoA ligase: KAQ61_13785, KAQ61_14755, KAQ61_16265.
* Glutaryl-CoA => Crotonoyl-CoA. Glutaryl-CoA + FAD <=> FADH2 + Crotonoyl-CoA + CO2 (R02487, EC 1.3.8.6). Catalysed by glutaryl-CoA dehydrogenase: KAQ61_11125.
* Primary alcohol <=> Aldehyde. Primary alcohol + NAD+ <=> Aldehyde + NADH + H+ (R00623, EC 1.1.1.1). Catalysed by S-(hydroxymethyl)glutathione dehydrogenase / alcohol dehydrogenase: KAQ61_10750, KAQ61_11745.

Modules complete in this genome
* beta-Oxidation, acyl-CoA synthesis (M00086)
* beta-Oxidation (M00087)
